MapMan bin: RNA biosynthesis > DNA-dependent RNA polymerase (Pol) complexes > Pol V catalytic components
Species: Dioscorea dumetorum
Database: MapMan bin assignment (PLAZA 5.0)
Identifier: 15.1.5
Parent bin: RNA biosynthesis > DNA-dependent RNA polymerase (Pol) complexes
Child terms with annotated genes: RNA biosynthesis > DNA-dependent RNA polymerase (Pol) complexes > Pol V catalytic components > subunit 1 (1); RNA biosynthesis > DNA-dependent RNA polymerase (Pol) complexes > Pol V catalytic components > subunit 2 (1)

RNA biosynthesis > DNA-dependent RNA polymerase (Pol) complexes > Pol V catalytic components > subunit 1 (1):
- DDU539G0041

RNA biosynthesis > DNA-dependent RNA polymerase (Pol) complexes > Pol V catalytic components > subunit 2 (1):
DDU274G0493
